A KEGG organism pathway
Organism: Lachnoanaerobaculum umeaense (Prokaryotes > Bacteria > Clostridia > Lachnoanaerobaculum)
Genes are placed on KEGG's reference pathway by orthology. The organism may not use every step.

Reactions:
L-Tyrosine <=> 3-(4-Hydroxyphenyl)pyruvate. L-Tyrosine + 2-Oxoglutarate <=> 3-(4-Hydroxyphenyl)pyruvate + L-Glutamate (R00734, EC 2.6.1.1). Catalysed by aspartate aminotransferase: D4A81_05795.
3,4-Dihydroxyphenylethyleneglycol <=> 3,4-Dihydroxymandelaldehyde. 3,4-Dihydroxyphenylethyleneglycol + NAD+ <=> 3,4-Dihydroxymandelaldehyde + NADH + H+ (R04880, EC 1.1.1.1). Catalysed by acetaldehyde dehydrogenase / alcohol dehydrogenase: D4A81_10750.

The pathway described above: Tyrosine metabolism - Lachnoanaerobaculum umeaense
KEGG pathway lua00350
Class: Metabolism > Amino acid metabolism
